Organism: Micropruina glycogenica. Proteins placed by automatic annotation (unreviewed entries).

Member: beta-ketoacyl-[acyl-carrier-protein] synthase III (EC 2.3.1.180). Genes: fabH (MPLG2_1293, A0A2N9JFL2)
  malonyl-[ACP] + acetyl-CoA + H(+) = 3-oxobutanoyl-[ACP] + CO2 + CoA [RHEA:12080]
Other members. Genes: acpA (MPLG2_1294, A0A2N9JFI2)

Pathway: fatty acid biosynthesis (lipid metabolism) in Micropruina glycogenica.
